Pathway: Phenazine biosynthesis - Archangium violaceum
KEGG pathway avm00405
Organism: Archangium violaceum (Prokaryotes > Bacteria > Myxococcota > Archangium)
Genes are placed on KEGG's reference pathway by orthology. The organism may not use every step.
Class: Metabolism > Biosynthesis of other secondary metabolites

Reactions
- Anthraniloyl-CoA => S-Anthraniloyl-L-cysteinyl-protein. Anthraniloyl-CoA + L-Cysteinyl-protein <=> S-Anthraniloyl-L-cysteinyl-protein + CoA (R11586, EC 2.3.1.262). Catalysed by anthraniloyl-CoA anthraniloyltransferase: JQX13_30195.
- S-Anthraniloyl-L-cysteinyl-protein => (2-Aminobenzoyl)acetyl-CoA. S-Anthraniloyl-L-cysteinyl-protein + Malonyl-CoA <=> (2-Aminobenzoyl)acetyl-CoA + CO2 + S-Anthraniloyl-L-cysteinyl-protein (R11587, EC 2.3.1.262). Catalysed by anthraniloyl-CoA anthraniloyltransferase: JQX13_30195.
- Chorismate => Anthranilate. Chorismate + L-Glutamine <=> Anthranilate + Pyruvate + L-Glutamate (R00986, EC 4.1.3.27). Catalysed by anthranilate synthase component I: JQX13_03590; anthranilate synthase component II: JQX13_03585.
